# Protein modification > phosphorylation > protein serine/threonine phosphatase superfamily > PPP Fe-Zn-dependent phosphatase families > PP2A-class  phosphatase complexes > catalytic component C

Organism: Lactuca sativa
Source: MapMan bin assignment (PLAZA 5.0)

Genes assigned to this bin (8):
Lsat_1_v5_gn_1_89941, Lsat_1_v5_gn_2_54221, Lsat_1_v5_gn_3_50160, Lsat_1_v5_gn_4_41960, Lsat_1_v5_gn_4_8160, Lsat_1_v5_gn_6_52221, Lsat_1_v5_gn_8_160621, Lsat_1_v5_gn_8_161760

Identifier: 18.4.25.1.2.5
Parent bin: Protein modification > phosphorylation > protein serine/threonine phosphatase superfamily > PPP Fe-Zn-dependent phosphatase families > PP2A-class  phosphatase complexes
